Organism: Mus musculus (translated from human by orthology)

Regulation collected from pathway and interaction resources:
- Camk2a (Calcium/calmodulin-dependent protein kinase type II subunit alpha) inhibits [this gene product] [SIGNOR, iPTMnet; PMID 20643921]
- Camk2b inhibits [this gene product] [SIGNOR; PMID 37686242]
- Gpr37 (Prosaposin receptor GPR37) acts on [this gene product] [Cellinker; PMID 28298427]
- Kif5b (Kinesin-1 heavy chain) activates [this gene product] [SIGNOR; PMID 17532644]
- Mapk1 (Mitogen-activated protein kinase 1) inhibits [this gene product] [SIGNOR; PMID 37686242]
- Mapk3 (Mitogen-activated protein kinase 3) inhibits [this gene product] [SIGNOR; PMID 37686242]
- Signalling regulators without a cited paper, each activates [this gene product]: Gad1 [Wang]
- Phosphorylation at Ser867 by Mapk3 [SIGNOR; PMID 37686242]; Mapk1 [SIGNOR; PMID 37686242]; Camk2a [PhosphoSite, SIGNOR; PMID 20643921]; Camk2b [SIGNOR; PMID 37686242]
- Phosphorylation at Thr872 by Mapk3 [SIGNOR; PMID 37686242]; Mapk1 [SIGNOR; PMID 37686242]; Camk2b [SIGNOR; PMID 37686242]
- Phosphorylation at Thr875 by Mapk3 [SIGNOR; PMID 37686242]; Mapk1 [SIGNOR; PMID 37686242]; Camk2b [SIGNOR; PMID 37686242]
- Phosphorylation at Ser949 by Prkaa1 [PhosphoSite]
- Binding partners, no direction known: Abl1 [DOMINO, SPIKE; PMID 17474147]; Chfr [HPRD, SPIKE; PMID 16169070]; Crk [DOMINO, SPIKE; PMID 17474147]; Fyn [DOMINO, SPIKE; PMID 17474147]; Gabbr2 [BioGRID, DIP, HINT, HPMR, HPRD, IntAct, Lit-BM-17, SPIKE; PMID 26817839, 24305054, 16724110, 24658140, 24778228, 32494023, 32555460, 32580208, 32581365, 33058878, 33911284, 9872316, 10917635, 10075644]; Nck1 [DOMINO, SPIKE; PMID 17474147]; Nsf [HPRD, SPIKE; PMID 16724110]; Pik3r1 [DOMINO, SPIKE; PMID 17474147]

Target: Gabbr1
Identifier: Q9WV18
Protein name: Gamma-aminobutyric acid type B receptor subunit 1